# LOC103827709 targets

Organism: Brassica rapa
Source: PlantRegMap
Method: promoter motif matches that lie in conserved elements or pass the FunTFBS conservation filter

Targets with a functional binding site (FunTFBS) (72):
LOC103249159 LOC103827691 LOC103828157 LOC103828421 LOC103828594 LOC103831866 LOC103831978 LOC103831979 LOC103832022 LOC103832182 LOC103836133 LOC103837891 LOC103838894 LOC103839015 LOC103839568 LOC103841890 LOC103843144 LOC103846737 LOC103846878 LOC103847172 LOC103847173 LOC103847191 LOC103848163 LOC103850117 LOC103850640
LOC103850713 LOC103850874 LOC103851795 LOC103852425 LOC103852622 LOC103855233 LOC103855410 LOC103855561 LOC103855807 LOC103855813 LOC103856215 LOC103856487 LOC103857060 LOC103857718 LOC103857810 LOC103858039 LOC103858550 LOC103858684 LOC103858941 LOC103859703 LOC103859880 LOC103861663 LOC103862783 LOC103863119 LOC103863287
LOC103863384 LOC103863419 LOC103863421 LOC103863432 LOC103865519 LOC103865684 LOC103866034 LOC103866914 LOC103867339 LOC103867933 LOC103868498 LOC103868499 LOC103869054 LOC103869656 LOC103869826 LOC103870103 LOC103872710 LOC103873522 LOC103873843 LOC103874522 LOC103874914 TRNAY-GUA

Targets with a motif in a conserved element (461):
LOC103827630 LOC103827642 LOC103828025 LOC103828073 LOC103828079 LOC103828105 LOC103828109 LOC103828214 LOC103828263 LOC103828682 LOC103828797 LOC103829050 LOC103829124 LOC103829321 LOC103829360 LOC103829409 LOC103829505 LOC103829512 LOC103829709 LOC103829758 LOC103829768 LOC103829958 LOC103829997 LOC103830010 LOC103830140
LOC103830206 LOC103830224 LOC103830317 LOC103830338 LOC103830657 LOC103830660 LOC103830707 LOC103830749 LOC103830875 LOC103830987 LOC103830990 LOC103831245 LOC103831294 LOC103831309 LOC103831330 LOC103831331 LOC103831447 LOC103831592 LOC103831605 LOC103831682 LOC103831683 LOC103831799 LOC103831900 LOC103831902 LOC103831967
LOC103832015 LOC103832016 LOC103832073 LOC103832160 LOC103832166 LOC103832304 LOC103832410 LOC103832483 LOC103832546 LOC103832579 LOC103832680 LOC103832805 LOC103833019 LOC103833079 LOC103833437 LOC103833505 LOC103833547 LOC103833578 LOC103834093 LOC103834253 LOC103834410 LOC103834423 LOC103834711 LOC103834958 LOC103835029
LOC103835152 LOC103835300 LOC103835378 LOC103835587 LOC103835722 LOC103835729 LOC103835784 LOC103835827 LOC103835872 LOC103836043 LOC103836089 LOC103836096 LOC103836097 LOC103836177 LOC103836467 LOC103836469 LOC103836570 LOC103836633 LOC103836694 LOC103836797 LOC103836976 LOC103837002 LOC103837046 LOC103837081 LOC103837083
LOC103837118 LOC103837213 LOC103837455 LOC103837499 LOC103837510 LOC103837555 LOC103837613 LOC103837634 LOC103837684 LOC103837686 LOC103837752 LOC103837798 LOC103837994 LOC103838060 LOC103838138 LOC103838149 LOC103838232 LOC103838382 LOC103838443 LOC103838467 LOC103838839 LOC103838937 LOC103838951 LOC103839071 LOC103839325
LOC103839361 LOC103839362 LOC103839445 LOC103839776 LOC103839781 LOC103839909 LOC103840142 LOC103840210 LOC103840481 LOC103840487 LOC103841065 LOC103841145 LOC103841232 LOC103841241 LOC103841305 LOC103841413 LOC103841428 LOC103841436 LOC103841686 LOC103841706 LOC103841794 LOC103841828 LOC103841869 LOC103842067 LOC103842068
LOC103842082 LOC103842296 LOC103842537 LOC103842540 LOC103842858 LOC103842923 LOC103842925 LOC103842932 LOC103842957 LOC103843019 LOC103843020 LOC103843151 LOC103843355 LOC103843464 LOC103843499 LOC103843566 LOC103843744 LOC103843975 LOC103844223 LOC103844447 LOC103844535 LOC103844785 LOC103844796 LOC103845024 LOC103845100
LOC103845367 LOC103845716 LOC103845780 LOC103846037 LOC103846070 LOC103846294 LOC103846498 LOC103846501 LOC103846591 LOC103846813 LOC103846871 LOC103846874 LOC103846891 LOC103846892 LOC103846943 LOC103847336 LOC103847360 LOC103847438 LOC103847465 LOC103847576 LOC103847691 LOC103847698 LOC103847913 LOC103848054 LOC103848074
LOC103848172 LOC103848481 LOC103848557 LOC103848571 LOC103848641 LOC103848725 LOC103848751 LOC103848830 LOC103849034 LOC103849298 LOC103849619 LOC103849681 LOC103849727 LOC103850005 LOC103850112 LOC103850167 LOC103850178 LOC103850229 LOC103850602 LOC103850651 LOC103850771 LOC103850776 LOC103850864 LOC103851065 LOC103851069
LOC103851188 LOC103851189 LOC103851718 LOC103851900 LOC103852012 LOC103852116 LOC103852120 LOC103852195 LOC103852293 LOC103852368 LOC103852369 LOC103852570 LOC103852904 LOC103852953 LOC103853072 LOC103853087 LOC103853143 LOC103853633 LOC103853778 LOC103854067 LOC103854130 LOC103854220 LOC103854539 LOC103854574 LOC103855431
LOC103855477 LOC103855594 LOC103855619 LOC103855622 LOC103855880 LOC103855882 LOC103855917 LOC103855997 LOC103856028 LOC103856078 LOC103856079 LOC103856099 LOC103856401 LOC103856646 LOC103856740 LOC103856744 LOC103856894 LOC103856942 LOC103857363 LOC103857518 LOC103857740 LOC103857741 LOC103857844 LOC103857877 LOC103857913
LOC103858372 LOC103858533 LOC103858549 LOC103858581 LOC103858598 LOC103858617 LOC103858904 LOC103858905 LOC103858948 LOC103859080 LOC103859099 LOC103859118 LOC103859125 LOC103859175 LOC103859286 LOC103859415 LOC103859542 LOC103859586 LOC103859650 LOC103859653 LOC103860307 LOC103860382 LOC103860402 LOC103860435 LOC103860465
LOC103860664 LOC103860680 LOC103860854 LOC103860885 LOC103861043 LOC103861098 LOC103861224 LOC103861341 LOC103861573 LOC103861574 LOC103861819 LOC103861968 LOC103862278 LOC103862341 LOC103862490 LOC103862496 LOC103862979 LOC103863183 LOC103863414 LOC103863415 LOC103863416 LOC103863418 LOC103863472 LOC103863491 LOC103863515
LOC103863570 LOC103863746 LOC103863779 LOC103863870 LOC103863895 LOC103863965 LOC103864160 LOC103864261 LOC103864267 LOC103864291 LOC103864292 LOC103864416 LOC103864974 LOC103864977 LOC103865096 LOC103865319 LOC103865336 LOC103865340 LOC103865356 LOC103865512 LOC103865553 LOC103865628 LOC103865632 LOC103865709 LOC103865740
LOC103865780 LOC103865805 LOC103865869 LOC103865897 LOC103866047 LOC103866230 LOC103866231 LOC103866271 LOC103866366 LOC103866409 LOC103866451 LOC103866619 LOC103866930 LOC103866931 LOC103867016 LOC103867158 LOC103867240 LOC103867243 LOC103867318 LOC103867434 LOC103867540 LOC103867571 LOC103867904 LOC103868066 LOC103868074
LOC103868099 LOC103868522 LOC103868720 LOC103869087 LOC103869167 LOC103869425 LOC103869441 LOC103869497 LOC103869578 LOC103869579 LOC103869615 LOC103869637 LOC103869720 LOC103869727 LOC103869852 LOC103869872 LOC103869908 LOC103869922 LOC103870010 LOC103870083 LOC103870088 LOC103870125 LOC103870257 LOC103870300 LOC103870466
LOC103870475 LOC103870506 LOC103870525 LOC103870528 LOC103870724 LOC103870838 LOC103870845 LOC103870907 LOC103870932 LOC103871090 LOC103871143 LOC103871170 LOC103871224 LOC103871228 LOC103871506 LOC103871584 LOC103871610 LOC103871871 LOC103871895 LOC103871896 LOC103872001 LOC103872090 LOC103872122 LOC103872252 LOC103872294
LOC103872324 LOC103872561 LOC103872681 LOC103872718 LOC103872856 LOC103872901 LOC103873249 LOC103873429 LOC103873542 LOC103873762 LOC103873785 LOC103873813 LOC103873815 LOC103873905 LOC103873977 LOC103874275 LOC103874297 LOC103874363 LOC103874364 LOC103874406 LOC103874475 LOC103874526 LOC103874685 LOC103874686 LOC103875074
LOC103875098 LOC103875312 LOC103875352 MIR164A TRNAD-GUC TRNAL-AAG TRNAL-CAA TRNAL-UAG TRNAR-ACG TRNAS-CGA TRNAV-GAC

Product: transcription factor MYC3
